ABC transporters - Brevundimonas mediterranea
KEGG pathway bmed02010
Organism: Brevundimonas mediterranea (Prokaryotes > Bacteria > Alphaproteobacteria > Brevundimonas)
Derived from the reference map by orthology, which does not show that the pathway is active here.
Class: Environmental Information Processing > Membrane transport

Interactions and regulation (reference wiring, genes placed by orthology):
* Key: -> activation, -| inhibition, => induced expression, =| repressed expression, --- binding, -+- dissociation, ..> indirect effect, -/- lost interaction, ... state change.
* Orthophosphate is linked to the complex of GYM46_01635 [pstB] + pstA + pstC + GYM46_09985 [pstS] (relation type not given)
* Nitrate/Nitrite/Cyanate is linked to the complex of GYM46_14285 [nrtC] + GYM46_14280 [nrtB] + GYM46_14275 [nrtA] (relation type not given)
* Orthophosphoric monoester is linked to the complex of phnC + phnE + phnD (relation type not given)
* Capsular polysaccharide is linked to the complex of GYM46_08615 [kpsM] + GYM46_08605 [kpsT] + GYM46_08610 [kpsE] (relation type not given)
* Molybdate is linked to the complex of modC + modB + modA (relation type not given)
* L-Amino acid is linked to GYM46_15325 [aapJ] (relation type not given)
* Lipoprotein is linked to the complex of GYM46_14755 [lolD] + GYM46_14750 [lolC_E_F] (relation type not given)
* Lipopolysaccharide is linked to the complex of lptB + lptG + GYM46_15725 [lptF] (relation type not given)
* Heme is linked to the complex of ccmA + ccmB + ccsA (relation type not given)
* Maltose/Maltodextrin is linked to ugpC (relation type not given)
* Galactose oligosaccharide/Cyclomaltodextrin/Maltodextrin is linked to ugpC (relation type not given)
* Mannitol/D-Sorbitol is linked to ugpC (relation type not given)
* alpha,alpha-Trehalose/Maltose is linked to ugpC (relation type not given)
* Phospholipid is linked to the complex of GYM46_02425 [mlaF] + GYM46_02430 [mlaE] + GYM46_02420 [mlaD] (relation type not given)

Genes:
* GYM46_14275: ABC transporter substrate-binding protein [K15576]
* GYM46_14280: ABC transporter permease [K15577]
* GYM46_14285: ATP-binding cassette domain-containing protein [K15578; EC 7.3.2.4]
* modA (GYM46_14390): molybdate ABC transporter substrate-binding protein [K02020]
* modB (GYM46_14395): molybdate ABC transporter permease subunit [K02018]
* modC (GYM46_14400): molybdenum ABC transporter ATP-binding protein [K02017; EC 7.3.2.5]
* ugpC (GYM46_00360): sn-glycerol-3-phosphate ABC transporter ATP-binding protein UgpC [K10111; EC 7.5.2.-]
* GYM46_02420: MCE family protein [K02067]
* GYM46_02430: ABC transporter permease [K02066]
* GYM46_02425: ABC transporter ATP-binding protein [K02065]
* GYM46_09985: phosphate ABC transporter substrate-binding protein [K02040]
* pstC (GYM46_01645): phosphate ABC transporter permease subunit PstC [K02037]
* pstA (GYM46_01640): phosphate ABC transporter permease PstA [K02038]
* GYM46_01635: phosphate ABC transporter ATP-binding protein [K02036; EC 7.3.2.1]
* phnD (GYM46_09995): phosphate/phosphite/phosphonate ABC transporter substrate-binding protein [K02044]
* phnE (GYM46_09990): phosphonate ABC transporter, permease protein PhnE [K02042]
* phnC (GYM46_10000): phosphonate ABC transporter ATP-binding protein [K02041; EC 7.3.2.2]
* GYM46_15325: amino acid ABC transporter substrate-binding protein [K09969]
* GYM46_08610: chain-length determining protein [K10107]
* GYM46_08615: ABC transporter permease [K09688]
* GYM46_08605: ABC transporter ATP-binding protein [K09689; EC 7.6.2.12]
* GYM46_13325: ABC transporter permease subunit [K20461]
* GYM46_13320: ABC transporter ATP-binding protein [K20459]
* GYM46_14750: lipoprotein-releasing ABC transporter permease subunit [K09808]
* GYM46_14755: ABC transporter ATP-binding protein [K09810; EC 7.6.2.-]
* ccmD (GYM46_09465): heme exporter protein CcmD [K02196]
* ccsA (GYM46_09470): cytochrome c biogenesis protein CcsA [K02195]
* ccmB (GYM46_09475): heme exporter protein CcmB [K02194]
* ccmA (GYM46_09480): heme ABC exporter ATP-binding protein CcmA [K02193; EC 7.6.2.5]
* GYM46_15725: LptF/LptG family permease [K07091]
* lptG (GYM46_15720): LPS export ABC transporter permease LptG [K11720]
* lptB (GYM46_04445): LPS export ABC transporter ATP-binding protein [K06861; EC 7.5.2.5]
* GYM46_05980: ABC transporter permease [K09811]
* GYM46_05975: ATP-binding cassette domain-containing protein [K09812]
* GYM46_12890: ABC transporter ATP-binding protein [K11085; EC 7.5.2.6]
* GYM46_13675: ATP-binding cassette domain-containing protein [K24821]
* GYM46_12600: ATP-binding cassette domain-containing protein [K16012]
* cydD (GYM46_12605): thiol reductant ABC exporter subunit CydD [K16013]
